Polypeptide chain elongation in Microvirga brassicacearum

Class: Protein biosynthesis. Proteins placed by automatic annotation (unreviewed entries).

Other members. Genes: efp (FEZ63_06210, A0A5N3PEZ1)
